Organism: Chenopodium quinoa
Source: MapMan bin assignment (PLAZA 5.0)

Genes assigned to this bin (4):
- AUR62010577
- LOC110702524 (phospholipase D gamma 1-like)
- LOC110714198 (phospholipase D gamma 1-like)
- LOC110726253 (phospholipase D gamma 1-like)

MapMan bin: Lipid metabolism > lipid degradation > phospholipase activities > phospholipase D activities > phospholipase D (PLD-beta/gamma)
Identifier: 5.7.2.4.2
Parent bin: Lipid metabolism > lipid degradation > phospholipase activities > phospholipase D activities
